Hexose metabolism in Gluconobacter wancherniae NBRC 103581

Class: Carbohydrate metabolism. Proteins placed by automatic annotation (unreviewed entries).

Member: aldose 1-epimerase (EC 5.1.3.3). Genes: galM (GWA01_17640, A0A511B0N9)
  alpha-D-glucose = beta-D-glucose [RHEA:10264]
